A KEGG organism pathway
Organism: Acinetobacter proteolyticus (Prokaryotes > Bacteria > other Gammaproteobacteria > Acinetobacter)
Derived from the reference map by orthology, which does not show that the pathway is active here.
Only part of this genome's gene assignments is listed here.

Reaction sequence 1
1. Phosphatidate => CDP-diacylglycerol. CTP + Phosphatidate <=> Diphosphate + CDP-diacylglycerol (R01799, EC 2.7.7.41). Catalysed by phosphatidate cytidylyltransferase: PY247_17445.
2. CDP-diacylglycerol => Phosphatidylserine. CDP-diacylglycerol + L-Serine <=> CMP + Phosphatidylserine (R01800, EC 2.7.8.8). Catalysed by CDP-diacylglycerol---serine O-phosphatidyltransferase: pssA (PY247_02550).
3. Phosphatidylserine => Phosphatidylethanolamine. Phosphatidylserine <=> Phosphatidylethanolamine + CO2 (R02055, EC 4.1.1.65). Catalysed by phosphatidylserine decarboxylase: asd (PY247_06075).

Further reactions
1,2-Diacyl-sn-glycerol => Phosphatidate. ATP + 1,2-Diacyl-sn-glycerol <=> ADP + Phosphatidate (R02240, EC 2.7.1.107). Catalysed by diacylglycerol kinase (ATP): PY247_00400.
Phosphatidylcholine => Choline phosphate + 1,2-Diacyl-sn-glycerol. Phosphatidylcholine + H2O <=> 1,2-Diacyl-sn-glycerol + Choline phosphate (R01312, EC 3.1.4.3). Catalysed by phospholipase C: PY247_16930.
Phosphatidylcholine => 1-Acyl-sn-glycero-3-phosphocholine. Phosphatidylcholine + H2O <=> 1-Acyl-sn-glycero-3-phosphocholine + Fatty acid (R01315, EC 3.1.1.4). Catalysed by phospholipase A1/A2: PY247_15755.
Phosphatidylcholine => 2-Acyl-sn-glycero-3-phosphocholine. Phosphatidylcholine + H2O <=> 2-Acyl-sn-glycero-3-phosphocholine + Fatty acid (R01316, EC 3.1.1.32). Catalysed by phospholipase A1/A2: PY247_15755.
sn-Glycero-3-phosphocholine => sn-Glycerol 3-phosphate + Choline. sn-Glycero-3-phosphocholine + H2O <=> Choline + sn-Glycerol 3-phosphate (R01030, EC 3.1.4.46). Catalysed by glycerophosphoryl diester phosphodiesterase: PY247_00680, PY247_01930.
sn-Glycerol 3-phosphate <=> Glycerone phosphate. sn-Glycerol 3-phosphate + NAD+ <=> Glycerone phosphate + NADH + H+ (R00842, EC 1.1.1.94). Catalysed by glycerol-3-phosphate dehydrogenase (NAD(P)+): PY247_19055.
sn-Glycerol 3-phosphate <=> Glycerone phosphate. sn-Glycerol 3-phosphate + NADP+ <=> Glycerone phosphate + NADPH + H+ (R00844, EC 1.1.1.94). Catalysed by glycerol-3-phosphate dehydrogenase (NAD(P)+): PY247_19055.
sn-Glycerol 3-phosphate <=> Glycerone phosphate. sn-Glycerol 3-phosphate + FAD <=> Glycerone phosphate + FADH2 (R00848, EC 1.1.5.3). Catalysed by glycerol-3-phosphate dehydrogenase: glpD (PY247_00450).
sn-Glycerol 3-phosphate => CDP-glycerol. CTP + sn-Glycerol 3-phosphate <=> Diphosphate + CDP-glycerol (R00856, EC 2.7.7.39). Catalysed by glycerol-3-phosphate cytidylyltransferase: PY247_07225.
Phosphatidylserine => 2-Acyl-sn-glycero-3-phosphoserine. Phosphatidylserine + H2O <=> 2-Acyl-sn-glycero-3-phosphoserine + Fatty acid (R04034, EC 3.1.1.32). Catalysed by phospholipase A1/A2: PY247_15755.
Phosphatidylethanolamine => Ethanolamine phosphate + 1,2-Diacyl-sn-glycerol. Phosphatidylethanolamine + H2O <=> 1,2-Diacyl-sn-glycerol + Ethanolamine phosphate (R02052, EC 3.1.4.3). Catalysed by phospholipase C: PY247_16930.
Ethanolamine <=> Acetaldehyde. Ethanolamine <=> Acetaldehyde + Ammonia (R00749, EC 4.3.1.7). Catalysed by ethanolamine ammonia-lyase large subunit: PY247_13840; ethanolamine ammonia-lyase small subunit: eutC (PY247_13835).
Phosphatidylethanolamine => 1-Acyl-sn-glycero-3-phosphoethanolamine. Phosphatidylethanolamine + H2O <=> 1-Acyl-sn-glycero-3-phosphoethanolamine + Fatty acid (R02053, EC 3.1.1.4). Catalysed by phospholipase A1/A2: PY247_15755.
sn-Glycero-3-phosphoethanolamine => Ethanolamine + sn-Glycerol 3-phosphate. sn-Glycero-3-phosphoethanolamine + H2O <=> Ethanolamine + sn-Glycerol 3-phosphate (R01470, EC 3.1.4.46). Catalysed by glycerophosphoryl diester phosphodiesterase: PY247_00680, PY247_01930.
Phosphatidylethanolamine => 2-Acyl-sn-glycero-3-phosphoethanolamine. Phosphatidylethanolamine + H2O <=> 2-Acyl-sn-glycero-3-phosphoethanolamine + Fatty acid (R02054, EC 3.1.1.32). Catalysed by phospholipase A1/A2: PY247_15755.
CDP-diacylglycerol => Phosphatidylglycerophosphate. CDP-diacylglycerol + sn-Glycerol 3-phosphate <=> CMP + Phosphatidylglycerophosphate (R01801, EC 2.7.8.5). Catalysed by CDP-diacylglycerol---glycerol-3-phosphate 3-phosphatidyltransferase: pgsA (PY247_03490).
Phosphatidylglycerophosphate => Phosphatidylglycerol. Phosphatidylglycerophosphate + H2O <=> Phosphatidylglycerol + Orthophosphate (R02029, EC 3.1.3.27). Catalysed by phosphatidylglycerophosphatase A: PY247_06005.
Phosphatidylglycerol => 1,2-Diacyl-sn-glycerol + 1,2-Diacyl-sn-glycerol. Phosphatidylglycerol + H2O <=> 1,2-Diacyl-sn-glycerol + sn-Glycerol 3-phosphate (R02027, EC 3.1.4.3). Catalysed by phospholipase C: PY247_16930.

This pathway is Glycerophospholipid metabolism - Acinetobacter proteolyticus.
KEGG pathway aprl00564
Class: Metabolism > Lipid metabolism

Modules complete in this genome
Phosphatidylethanolamine (PE) biosynthesis, PA => PS => PE (M00093)
